(R,R)-butane-2,3-diol biosynthesis in Chryseobacterium populi

Class: Polyol metabolism. Proteins placed by automatic annotation (unreviewed entries).

Sub-pathway: (R,R)-butane-2,3-diol from pyruvate
Step 2 of 3: acetolactate decarboxylase (EC 4.1.1.5). Genes: PMI13_03578 (J3CCA6)
  (2S)-2-acetolactate + H(+) = (R)-acetoin + CO2 [RHEA:21580]
